One subsystem of ecModel_batch_curated (Yeast-Species-GEMs, ec_Lachancea_fermentati_GEM), a genome-scale metabolic model of Lachancea fermentati: 115 reactions and 50 genes.

1. adenosine kinase, EC 2.7.1.20
   adenosine + ATP => ADP + AMP + H+  (cytoplasm)
   Genes: A0A1G4MIL0_LACFM

2. adenosine monophosphate deaminase, EC 3.5.4.6
   AMP + H+ + H2O => ammonium + IMP  (cytoplasm)
   Genes: A0A1G4MFY5_LACFM

3. inosine monophosphate cyclohydrolase (reversible), EC 2.1.2.3, 3.5.4.10
   H2O + IMP => phosphoribosyl-formamido-carboxamide  (cytoplasm)
   Genes: A0A1G4MA55_LACFM

4. inosine monophosphate cyclohydrolase, EC 2.1.2.3, 3.5.4.10
   phosphoribosyl-formamido-carboxamide => H2O + IMP  (cytoplasm)
   Genes: A0A1G4MA55_LACFM

5. 5'-nucleotidase (IMP) (No1)
   H2O + IMP + 3.3347e-07 prot_A0A1G4MG38 => inosine + phosphate  (cytoplasm)
   Genes: A0A1G4MG38_LACFM

6. inosine phosphorylase (No1)
   inosine + phosphate + 2.3343e-06 prot_A0A1G4M7T2 => alpha-D-ribose 1-phosphate(2-) + hypoxanthine  (cytoplasm)
   Genes: A0A1G4M7T2_LACFM

7. phosphopentomutase (arm)
   alpha-D-ribose 1-phosphate(2-) => pmet_r_0907  (cytoplasm)
   Genes: A0A1G4ML24_LACFM or A0A1G4MHQ5_LACFM

8. phosphopentomutase (No1)
   1.7361 prot_A0A1G4ML24 + pmet_r_0907 => ribose-5-phosphate  (cytoplasm)
   Genes: A0A1G4ML24_LACFM

9. phosphoribosylpyrophosphate synthetase, EC 2.7.6.1
   ATP + ribose-5-phosphate => AMP + H+ + PRPP  (cytoplasm)
   Genes: (A0A1G4MD77_LACFM and A0A1G4M7S6_LACFM) or (A0A1G4MD77_LACFM and A0A1G4MKX0_LACFM) or (A0A1G4M7S6_LACFM and A0A1G4MH87_LACFM)

10. adenine phosphoribosyltransferase, EC 2.4.2.7
   adenine + PRPP => AMP + diphosphate  (cytoplasm)
   Genes: A0A1G4MFX7_LACFM

11. guanine phosphoribosyltransferase, EC 2.4.2.8
   guanine + PRPP => diphosphate + GMP  (cytoplasm)
   Genes: A0A1G4MG49_LACFM

12. guanylate kinase, EC 2.7.4.8
   ATP + GMP => ADP + GDP  (cytoplasm)
   Genes: A0A1G4MFU3_LACFM

13. guanylate kinase (GMP:dATP), EC 2.7.4.8
   dATP + GMP => dADP + GDP  (cytoplasm)
   Genes: A0A1G4MFU3_LACFM

14. guanylate kinase (GMP:dATP) (reversible), EC 2.7.4.8
   dADP + GDP => dATP + GMP  (cytoplasm)
   Genes: A0A1G4MFU3_LACFM

15. nucleoside diphosphate kinase (No1)
   ATP + dADP + 1.3323e-07 prot_A0A1G4MJ57 => ADP + dATP  (cytoplasm)
   Genes: A0A1G4MJ57_LACFM

16. hypoxanthine phosphoribosyltransferase (Hypoxanthine), EC 2.4.2.8
   hypoxanthine + PRPP => diphosphate + IMP  (cytoplasm)
   Genes: A0A1G4MG49_LACFM

17. adenylosuccinate synthase (No1)
   GTP + IMP + L-aspartate + 5.0505e-05 prot_A0A1G4MJ83 => adenylo-succinate + GDP + 2 H+ + phosphate  (cytoplasm)
   Genes: A0A1G4MJ83_LACFM

18. adenylosuccinate lyase (No1)
   adenylo-succinate + 0.00015964 prot_A0A1G4M812 => AMP + fumarate  (cytoplasm)
   Genes: A0A1G4M812_LACFM

19. adenylosuccinate lyase (reversible) (No1)
   AMP + fumarate + 0.00015964 prot_A0A1G4M812 => adenylo-succinate  (cytoplasm)
   Genes: A0A1G4M812_LACFM

20. IMP dehydrogenase (No1)
   H2O + IMP + NAD + 0.0092593 prot_A0A1G4M6D9 => H+ + NADH + xanthosine-5-phosphate  (cytoplasm)
   Genes: A0A1G4M6D9_LACFM

21. GMP synthase, EC 6.3.5.2
   ATP + H2O + L-glutamine + xanthosine-5-phosphate => AMP + diphosphate + GMP + 2 H+ + L-glutamate  (cytoplasm)
   Genes: A0A1G4MD43_LACFM

22. phosphoribosylpyrophosphate amidotransferase (No1)
   H2O + L-glutamine + PRPP + 0.0023148 prot_A0A1G4MEC1 => 5-phosphoribosylamine + diphosphate + L-glutamate  (cytoplasm)
   Genes: A0A1G4MEC1_LACFM

23. phosphoribosylglycinamidine synthetase, EC 6.3.3.1, 6.3.4.13
   5-phosphoribosylamine + ATP + L-glycine => 5-phospho-ribosyl-glycineamide + ADP + H+ + phosphate  (cytoplasm)
   Genes: A0A1G4MG92_LACFM

24. glycinamide ribotide transformylase, EC 2.1.2.2
   10-formyl-THF + 5-phospho-ribosyl-glycineamide => 5'-phosphoribosyl-N-formylglycineamide + H+ + THF  (cytoplasm)
   Genes: A0A1G4MG11_LACFM

25. 5'-phosphoribosylformyl glycinamidine synthetase, EC 6.3.5.3
   5'-phosphoribosyl-N-formylglycineamide + ATP + H2O + L-glutamine => 5'-phosphoribosyl-N-formylglycineamidine + ADP + H+ + L-glutamate + phosphate  (cytoplasm)
   Genes: A0A1G4MD69_LACFM

26. phopshoribosylaminoimidazole synthetase, EC 6.3.3.1, 6.3.4.13
   5'-phosphoribosyl-N-formylglycineamidine + ATP => 5'-phosphoribosyl-5-aminoimidazole + ADP + 2 H+ + phosphate  (cytoplasm)
   Genes: A0A1G4MG92_LACFM

27. phosphoribosylaminoimidazole-carboxylase (No1)
   5'-phosphoribosyl-5-aminoimidazole + ATP + CO2 + H2O + 6.9444e-06 prot_A0A1G4MEW3 => ADP + H+ + phosphate + phosphoribosyl-carboxy-aminoimidazole  (cytoplasm)
   Genes: A0A1G4MEW3_LACFM

28. phosphoribosyl amino imidazolesuccinocarbozamide synthetase, EC 6.3.2.6
   ATP + L-aspartate + phosphoribosyl-carboxy-aminoimidazole => 5'-phosphoribosyl-4-(N-succinocarboxamide)-5-aminoimidazole + ADP + H+ + phosphate  (cytoplasm)
   Genes: A0A1G4M8T6_LACFM

29. adenylosuccinate lyase (AICAR) (No1)
   5'-phosphoribosyl-4-(N-succinocarboxamide)-5-aminoimidazole + 0.00015964 prot_A0A1G4M812 => AICAR + fumarate  (cytoplasm)
   Genes: A0A1G4M812_LACFM

30. phosphoribosylaminoimidazolecarboxamide formyltransferase, EC 2.1.2.3, 3.5.4.10
   10-formyl-THF + AICAR => phosphoribosyl-formamido-carboxamide + THF  (cytoplasm)
   Genes: A0A1G4MA55_LACFM

31. phosphoribosylaminoimidazolecarboxamide formyltransferase (reversible), EC 2.1.2.3, 3.5.4.10
   phosphoribosyl-formamido-carboxamide + THF => 10-formyl-THF + AICAR  (cytoplasm)
   Genes: A0A1G4MA55_LACFM

32. phosphopentomutase (reversible) (arm)
   ribose-5-phosphate => pmet_r_0907_REV  (cytoplasm)
   Genes: A0A1G4ML24_LACFM or A0A1G4MHQ5_LACFM

33. phosphopentomutase (reversible) (No1)
   1.7361 prot_A0A1G4ML24 + pmet_r_0907_REV => alpha-D-ribose 1-phosphate(2-)  (cytoplasm)
   Genes: A0A1G4ML24_LACFM

34. guanosine phosphorylase (reversible) (No1)
   alpha-D-ribose 1-phosphate(2-) + guanine + 1.7581e-06 prot_A0A1G4M7T2 => guanosine + phosphate  (cytoplasm)
   Genes: A0A1G4M7T2_LACFM

35. guanosine phosphorylase (No1)
   guanosine + phosphate + 4.7081e-06 prot_A0A1G4M7T2 => alpha-D-ribose 1-phosphate(2-) + guanine  (cytoplasm)
   Genes: A0A1G4M7T2_LACFM

36. inosine phosphorylase (reversible) (No1)
   alpha-D-ribose 1-phosphate(2-) + hypoxanthine + 2.1872e-06 prot_A0A1G4M7T2 => inosine + phosphate  (cytoplasm)
   Genes: A0A1G4M7T2_LACFM

37. guanine deaminase (No1)
   guanine + H+ + H2O + 4.2801e-07 prot_A0A1G4MJ79 => 9H-xanthine + ammonium  (cytoplasm)
   Genes: A0A1G4MJ79_LACFM

38. phosphopentomutase (reversible) (No2)
   1.7361 prot_A0A1G4MHQ5 + pmet_r_0907_REV => alpha-D-ribose 1-phosphate(2-)  (cytoplasm)
   Genes: A0A1G4MHQ5_LACFM

39. phosphopentomutase (No2)
   pmet_r_0907 + 1.7361 prot_A0A1G4MHQ5 => ribose-5-phosphate  (cytoplasm)
   Genes: A0A1G4MHQ5_LACFM

40. adenylate cyclase, EC 4.6.1.1
   ATP => 3',5'-cyclic AMP + diphosphate  (cytoplasm)
   Genes: A0A1G4M7A5_LACFM

41. 3',5'-cyclic-nucleotide phosphodiesterase (arm)
   3',5'-cyclic AMP + H2O => pmet_r_0033  (cytoplasm)
   Genes: A0A1G4MGC0_LACFM or A0A1G4MC70_LACFM

42. 3',5'-cyclic-nucleotide phosphodiesterase (No1)
   pmet_r_0033 + 1.3228e-05 prot_A0A1G4MGC0 => AMP + H+  (cytoplasm)
   Genes: A0A1G4MGC0_LACFM

43. 3',5'-cyclic-nucleotide phosphodiesterase (No2)
   pmet_r_0033 + 1.3228e-05 prot_A0A1G4MC70 => AMP + H+  (cytoplasm)
   Genes: A0A1G4MC70_LACFM

44. ATP adenylyltransferase, EC 2.7.7.5, 2.7.7.53
   ADP + ATP + H+ => P(1),P(4)-bis(5'-adenosyl) tetraphosphate + phosphate  (cytoplasm)
   Genes: A0A1G4MGF4_LACFM

45. ATP adenylyltransferase, EC 2.7.7.5, 2.7.7.53
   ADP + GTP + H+ => P1-(5'-adenosyl),P4-(5'-guanosyl) tetraphosphate + phosphate  (cytoplasm)
   Genes: A0A1G4MGF4_LACFM

46. ATP adenylyltransferase, EC 2.7.7.5, 2.7.7.53
   GDP + GTP + H+ => P(1),P(4)-bis(5'-guanosyl) tetraphosphate + phosphate  (cytoplasm)
   Genes: A0A1G4MGF4_LACFM

47. ATPase, cytosolic, EC 3.6.1.5, 3.6.3.6
   ATP [cytoplasm] + H2O [cytoplasm] => ADP [cytoplasm] + H+ [extracellular] + phosphate [cytoplasm]
   Genes: A0A1G4MIA2_LACFM

48. nucleoside diphosphatase, EC 3.6.1.5
   ADP + H2O => AMP + H+ + phosphate  (cytoplasm)
   Genes: A0A1G4MIA2_LACFM

49. nucleoside diphosphatase, EC 3.6.1.5
   GDP + H2O => GMP + H+ + phosphate  (cytoplasm)
   Genes: A0A1G4MIA2_LACFM

50. nucleoside diphosphatase, EC 3.6.1.5
   H2O + UDP => H+ + phosphate + UMP  (cytoplasm)
   Genes: A0A1G4MIA2_LACFM

51. nucleoside triphosphatase, EC 3.6.1.5
   GTP + H2O => GDP + H+ + phosphate  (cytoplasm)
   Genes: A0A1G4MBW4_LACFM or A0A1G4M6U8_LACFM or A0A1G4MIA2_LACFM or A0A1G4MKU7_LACFM

52. sulfate adenylyltransferase (ADP), EC 2.7.7.5, 2.7.7.53
   ADP + H+ + sulphate => 5'-adenylyl sulfate + phosphate  (cytoplasm)
   Genes: A0A1G4MGF4_LACFM

53. adenylyl-sulfate kinase (No1)
   5'-adenylyl sulfate + ATP + 6.3131e-05 prot_A0A1G4MKQ4 => 3'-phospho-5'-adenylyl sulfate + ADP + H+  (cytoplasm)
   Genes: A0A1G4MKQ4_LACFM

54. ureidoglycolate hydrolase, EC 4.3.2.3
   2 H+ + H2O + ureidoglycolic acid => 2 ammonium + CO2 + glyoxylate  (cytoplasm)
   Genes: A0A1G4MEP6_LACFM or A0A1G4ML17_LACFM or A0A1G4MEE7_LACFM or A0A1G4MIE1_LACFM

55. 3',5'-cyclic-nucleotide phosphodiesterase (No1)
   3',5'-cyclic dAMP + H2O + 1.3228e-05 prot_A0A1G4MC70 => dAMP + H+  (cytoplasm)
   Genes: A0A1G4MC70_LACFM

56. 3',5'-cyclic-nucleotide phosphodiesterase (No1)
   3',5'-cyclic IMP + H2O + 1.3228e-05 prot_A0A1G4MC70 => H+ + IMP  (cytoplasm)
   Genes: A0A1G4MC70_LACFM

57. 3',5'-cyclic-nucleotide phosphodiesterase (No1)
   3',5'-cyclic GMP + H2O + 1.3228e-05 prot_A0A1G4MC70 => GMP + H+  (cytoplasm)
   Genes: A0A1G4MC70_LACFM

58. 3',5'-cyclic-nucleotide phosphodiesterase (No1)
   3',5'-cyclic CMP + H2O + 1.3228e-05 prot_A0A1G4MC70 => CMP + H+  (cytoplasm)
   Genes: A0A1G4MC70_LACFM

59. adenine deaminase (No1)
   adenine + H+ + H2O + 5.0505e-05 prot_A0A1G4MJV1 => ammonium + hypoxanthine  (cytoplasm)
   Genes: A0A1G4MJV1_LACFM

60. adenosine deaminase (No1)
   adenosine + H+ + H2O + 5.0505e-05 prot_A0A1G4MJV1 => ammonium + inosine  (cytoplasm)
   Genes: A0A1G4MJV1_LACFM

61. adenylate kinase (arm)
   AMP + ATP => pmet_r_0148  (cytoplasm)
   Genes: A0A1G4M7N3_LACFM or A0A1G4MJL6_LACFM

62. adenylate kinase (No1)
   pmet_r_0148 + 5.5556e-06 prot_A0A1G4M7N3 => 2 ADP  (cytoplasm)
   Genes: A0A1G4M7N3_LACFM

63. adenylate kinase (No2)
   pmet_r_0148 + 5.5556e-06 prot_A0A1G4MJL6 => 2 ADP  (cytoplasm)
   Genes: A0A1G4MJL6_LACFM

64. deoxyadenosine deaminase (No1)
   2'-deoxyadenosine + H+ + H2O + 5.0505e-05 prot_A0A1G4MJV1 => 2'-deoxyinosine + ammonium  (cytoplasm)
   Genes: A0A1G4MJV1_LACFM

65. nucleoside diphosphate kinase (No1)
   ATP + dTDP + 2.0886e-05 prot_A0A1G4MJ57 => ADP + dTTP  (cytoplasm)
   Genes: A0A1G4MJ57_LACFM

66. nucleoside diphosphate kinase (No1)
   ATP + GDP + 1.3323e-07 prot_A0A1G4MJ57 => ADP + GTP  (cytoplasm)
   Genes: A0A1G4MJ57_LACFM

67. nucleoside-diphosphate kinase (ATP:UDP) (No1)
   ATP + UDP + 1.3323e-07 prot_A0A1G4MJ57 => ADP + UTP  (cytoplasm)
   Genes: A0A1G4MJ57_LACFM

68. nucleoside triphosphatase, EC 3.6.1.5
   H2O + UTP => H+ + phosphate + UDP  (cytoplasm)
   Genes: A0A1G4MIA2_LACFM

69. purine-nucleoside phosphorylase (No1)
   nicotinamide ribose + phosphate + 4.9603e-06 prot_A0A1G4M704 + 4.9603e-06 prot_A0A1G4M7T2 + 4.9603e-06 prot_A0A1G4MGL1 => alpha-D-ribose 1-phosphate(2-) + H+ + nicotinamide  (cytoplasm)
   Genes: A0A1G4MGL1_LACFM and A0A1G4M704_LACFM and A0A1G4M7T2_LACFM

70. pyruvate kinase (No1)
   ADP + H+ + phosphoenolpyruvate + 1.1973e-06 prot_A0A1G4MCB7 => ATP + pyruvate  (cytoplasm)
   Genes: A0A1G4MCB7_LACFM

71. ribonucleotide reductase (arm)
   ADP + TRX1 => pmet_r_0974  (cytoplasm)
   Genes: A0A1G4MHP5_LACFM or A0A1G4M737_LACFM or A0A1G4M7R5_LACFM

72. ribonucleotide reductase (No1)
   pmet_r_0974 + 0.00095785 prot_A0A1G4MHP5 => dADP + H2O + TRX1 disulphide  (cytoplasm)
   Genes: A0A1G4MHP5_LACFM

73. ribonucleotide reductase (No2)
   pmet_r_0974 + 0.00095785 prot_A0A1G4M737 => dADP + H2O + TRX1 disulphide  (cytoplasm)
   Genes: A0A1G4M737_LACFM

74. ribonucleotide reductase (No3)
   pmet_r_0974 + 0.00095785 prot_A0A1G4M7R5 => dADP + H2O + TRX1 disulphide  (cytoplasm)
   Genes: A0A1G4M7R5_LACFM

75. ribonucleotide reductase (arm)
   ADP + TRX1 => pmet_r_0975  (nucleus)
   Genes: A0A1G4MHP5_LACFM or A0A1G4M737_LACFM or A0A1G4M7R5_LACFM

76. ribonucleotide reductase (No1)
   0.00095785 prot_A0A1G4MHP5 [cytoplasm] + pmet_r_0975 [nucleus] => dADP [nucleus] + H2O [nucleus] + TRX1 disulphide [nucleus]
   Genes: A0A1G4MHP5_LACFM

77. ribonucleotide reductase (No2)
   0.00095785 prot_A0A1G4M737 [cytoplasm] + pmet_r_0975 [nucleus] => dADP [nucleus] + H2O [nucleus] + TRX1 disulphide [nucleus]
   Genes: A0A1G4M737_LACFM

78. ribonucleotide reductase (No3)
   0.00095785 prot_A0A1G4M7R5 [cytoplasm] + pmet_r_0975 [nucleus] => dADP [nucleus] + H2O [nucleus] + TRX1 disulphide [nucleus]
   Genes: A0A1G4M7R5_LACFM

79. ribonucleotide reductase (arm)
   CDP + TRX1 => pmet_r_0977  (nucleus)
   Genes: A0A1G4MHP5_LACFM or A0A1G4M737_LACFM or A0A1G4M7R5_LACFM

80. ribonucleotide reductase (No1)
   0.00095785 prot_A0A1G4MHP5 [cytoplasm] + pmet_r_0977 [nucleus] => dCDP [nucleus] + H2O [nucleus] + TRX1 disulphide [nucleus]
   Genes: A0A1G4MHP5_LACFM

81. ribonucleotide reductase (No2)
   0.00095785 prot_A0A1G4M737 [cytoplasm] + pmet_r_0977 [nucleus] => dCDP [nucleus] + H2O [nucleus] + TRX1 disulphide [nucleus]
   Genes: A0A1G4M737_LACFM

82. ribonucleotide reductase (No3)
   0.00095785 prot_A0A1G4M7R5 [cytoplasm] + pmet_r_0977 [nucleus] => dCDP [nucleus] + H2O [nucleus] + TRX1 disulphide [nucleus]
   Genes: A0A1G4M7R5_LACFM

83. ribonucleotide reductase (arm)
   GDP + TRX1 => pmet_r_0978  (cytoplasm)
   Genes: A0A1G4MHP5_LACFM or A0A1G4M737_LACFM or A0A1G4M7R5_LACFM

84. ribonucleotide reductase (No1)
   0.00095785 prot_A0A1G4MHP5 + pmet_r_0978 => dGDP + H2O + TRX1 disulphide  (cytoplasm)
   Genes: A0A1G4MHP5_LACFM

85. deoxyguanylate kinase (dGMP:ATP) (reversible), EC 2.7.4.8
   ADP + dGDP => ATP + dGMP  (cytoplasm)
   Genes: A0A1G4MFU3_LACFM

86. deoxyguanylate kinase (dGMP:ATP), EC 2.7.4.8
   ATP + dGMP => ADP + dGDP  (cytoplasm)
   Genes: A0A1G4MFU3_LACFM

87. nucleoside diphosphate kinase (No1)
   ATP + dGDP + 1.3323e-07 prot_A0A1G4MJ57 => ADP + dGTP  (cytoplasm)
   Genes: A0A1G4MJ57_LACFM

88. ribonucleotide reductase (No2)
   0.00095785 prot_A0A1G4M737 + pmet_r_0978 => dGDP + H2O + TRX1 disulphide  (cytoplasm)
   Genes: A0A1G4M737_LACFM

89. ribonucleotide reductase (No3)
   0.00095785 prot_A0A1G4M7R5 + pmet_r_0978 => dGDP + H2O + TRX1 disulphide  (cytoplasm)
   Genes: A0A1G4M7R5_LACFM

90. ribonucleotide reductase (arm)
   GDP + TRX1 => pmet_r_0979  (nucleus)
   Genes: A0A1G4MHP5_LACFM or A0A1G4M737_LACFM or A0A1G4M7R5_LACFM

91. ribonucleotide reductase (No1)
   0.00095785 prot_A0A1G4MHP5 [cytoplasm] + pmet_r_0979 [nucleus] => dGDP [nucleus] + H2O [nucleus] + TRX1 disulphide [nucleus]
   Genes: A0A1G4MHP5_LACFM

92. ribonucleotide reductase (No2)
   0.00095785 prot_A0A1G4M737 [cytoplasm] + pmet_r_0979 [nucleus] => dGDP [nucleus] + H2O [nucleus] + TRX1 disulphide [nucleus]
   Genes: A0A1G4M737_LACFM

93. ribonucleotide reductase (No3)
   0.00095785 prot_A0A1G4M7R5 [cytoplasm] + pmet_r_0979 [nucleus] => dGDP [nucleus] + H2O [nucleus] + TRX1 disulphide [nucleus]
   Genes: A0A1G4M7R5_LACFM

94. sulfate adenylyltransferase (No1)
   ATP + H+ + sulphate + 0.00018643 prot_A0A1G4M6Z8 => 5'-adenylyl sulfate + diphosphate  (cytoplasm)
   Genes: A0A1G4M6Z8_LACFM

95. allantoinase, reaction, EC 3.5.2.5
   allantoin + H2O => allantoate + H+  (cytoplasm)
   Genes: A0A1G4M901_LACFM

96. allantoinase, reaction (reversible), EC 3.5.2.5
   allantoate + H+ => allantoin + H2O  (cytoplasm)
   Genes: A0A1G4M901_LACFM

97. nucleoside diphosphatase, EC 3.6.1.5
   CDP + H2O => CMP + H+ + phosphate  (cytoplasm)
   Genes: A0A1G4MIA2_LACFM

98. nucleoside diphosphatase, EC 3.6.1.5
   H2O + IDP => H+ + IMP + phosphate  (cytoplasm)
   Genes: A0A1G4MIA2_LACFM

99. nucleoside triphosphatase, EC 3.6.1.5
   CTP + H2O => CDP + H+ + phosphate  (cytoplasm)
   Genes: A0A1G4MIA2_LACFM

100. nucleoside diphosphate kinase (No1)
   ATP + CDP + 1.3323e-07 prot_A0A1G4MJ57 => ADP + CTP  (cytoplasm)
   Genes: A0A1G4MJ57_LACFM

101. ribonucleotide reductase (arm)
   CDP + TRX1 => pmet_r_0976  (cytoplasm)
   Genes: A0A1G4MHP5_LACFM or A0A1G4M737_LACFM or A0A1G4M7R5_LACFM

102. ribonucleotide reductase (No1)
   0.00095785 prot_A0A1G4MHP5 + pmet_r_0976 => dCDP + H2O + TRX1 disulphide  (cytoplasm)
   Genes: A0A1G4MHP5_LACFM

103. nucleoside diphosphate kinase (No1)
   ATP + dCDP + 1.3323e-07 prot_A0A1G4MJ57 => ADP + dCTP  (cytoplasm)
   Genes: A0A1G4MJ57_LACFM

104. ribonucleotide reductase (No2)
   0.00095785 prot_A0A1G4M737 + pmet_r_0976 => dCDP + H2O + TRX1 disulphide  (cytoplasm)
   Genes: A0A1G4M737_LACFM

105. ribonucleotide reductase (No3)
   0.00095785 prot_A0A1G4M7R5 + pmet_r_0976 => dCDP + H2O + TRX1 disulphide  (cytoplasm)
   Genes: A0A1G4M7R5_LACFM

106. nucleoside triphosphatase, EC 3.6.1.5
   H2O + ITP => H+ + IDP + phosphate  (cytoplasm)
   Genes: A0A1G4MIA2_LACFM

107. nucleoside diphosphate kinase (No1)
   ATP + IDP + 1.3323e-07 prot_A0A1G4MJ57 => ADP + ITP  (cytoplasm)
   Genes: A0A1G4MJ57_LACFM

108. nucleoside diphosphate kinase (No1)
   ATP + dIDP + 1.3323e-07 prot_A0A1G4MJ57 => ADP + dITP  (cytoplasm)
   Genes: A0A1G4MJ57_LACFM

109. nucleoside diphosphate kinase (reversible) (No1)
   ADP + dITP + 2.0886e-05 prot_A0A1G4MJ57 => ATP + dIDP  (cytoplasm)
   Genes: A0A1G4MJ57_LACFM

110. nucleoside diphosphate kinase (No1)
   ATP + dUDP + 1.3323e-07 prot_A0A1G4MJ57 => ADP + dUTP  (cytoplasm)
   Genes: A0A1G4MJ57_LACFM

111. nucleoside diphosphate kinase (reversible) (No1)
   ADP + dUTP + 2.0886e-05 prot_A0A1G4MJ57 => ATP + dUDP  (cytoplasm)
   Genes: A0A1G4MJ57_LACFM

112. phosphoglucomutase (No1)
   D-glucose 6-phosphate + 2.13101e-05 prot_A0A1G4ML24 => D-glucose 1-phosphate  (cytoplasm)
   Genes: A0A1G4ML24_LACFM

113. phosphoglucomutase (reversible) (No1)
   D-glucose 1-phosphate + 1.7361 prot_A0A1G4ML24 => D-glucose 6-phosphate  (cytoplasm)
   Genes: A0A1G4ML24_LACFM

114. guanosine phosphorylase (No1)
   guanosine [mitochondrion] + phosphate [mitochondrion] + 4.7081e-06 prot_A0A1G4M7T2 [cytoplasm] => alpha-D-ribose 1-phosphate(2-) [mitochondrion] + guanine [mitochondrion]
   Genes: A0A1G4M7T2_LACFM

115. guanosine phosphorylase (reversible) (No1)
   alpha-D-ribose 1-phosphate(2-) [mitochondrion] + guanine [mitochondrion] + 1.7581e-06 prot_A0A1G4M7T2 [cytoplasm] => guanosine [mitochondrion] + phosphate [mitochondrion]
   Genes: A0A1G4M7T2_LACFM

Genes: A0A1G4MD69_LACFM, A0A1G4MFX7_LACFM, A0A1G4MIL0_LACFM, A0A1G4MFY5_LACFM, A0A1G4M7A5_LACFM, A0A1G4M901_LACFM, A0A1G4MGF4_LACFM, A0A1G4MIA2_LACFM, A0A1G4MFU3_LACFM, A0A1G4MG11_LACFM, A0A1G4MD43_LACFM, A0A1G4MG49_LACFM, A0A1G4MA55_LACFM, A0A1G4MBW4_LACFM, A0A1G4M6U8_LACFM, A0A1G4MKU7_LACFM, A0A1G4MG92_LACFM, A0A1G4M8T6_LACFM, A0A1G4MD77_LACFM, A0A1G4M7S6_LACFM, A0A1G4MKX0_LACFM, A0A1G4MH87_LACFM, A0A1G4MEP6_LACFM, A0A1G4ML17_LACFM, A0A1G4MEE7_LACFM, A0A1G4MIE1_LACFM, A0A1G4MGC0_LACFM, A0A1G4MC70_LACFM, A0A1G4MG38_LACFM, A0A1G4MJV1_LACFM, A0A1G4M7N3_LACFM, A0A1G4MJL6_LACFM, A0A1G4M812_LACFM, A0A1G4MJ83_LACFM, A0A1G4MKQ4_LACFM, A0A1G4MJ79_LACFM, A0A1G4M6D9_LACFM, A0A1G4MJ57_LACFM, A0A1G4ML24_LACFM, A0A1G4MHQ5_LACFM, A0A1G4MEW3_LACFM, A0A1G4MEC1_LACFM, A0A1G4MGL1_LACFM, A0A1G4M704_LACFM, A0A1G4M7T2_LACFM, A0A1G4MCB7_LACFM, A0A1G4MHP5_LACFM, A0A1G4M737_LACFM, A0A1G4M7R5_LACFM, A0A1G4M6Z8_LACFM

Subsystem: Purine metabolism